Serotonin biosynthesis in Nothoprocta pentlandii

Class: Aromatic compound metabolism. Proteins placed by automatic annotation (unreviewed entries).

Sub-pathway: serotonin from L-tryptophan
Step 1 of 2: tryptophan 5-monooxygenase (EC 1.14.16.4). Genes: Tph1 (NOTPEN_R07767, A0A7K7A0I9), Tph2 (NOTPEN_R07988, A0A7K7A299)
  (6R)-L-erythro-5,6,7,8-tetrahydrobiopterin + L-tryptophan + O2 = 5-hydroxy-L-tryptophan + (4aS,6R)-4a-hydroxy-L-erythro-5,6,7,8-tetrahydrobiopterin [RHEA:16709]
